Organism: Lotus japonicus
Source: MapMan bin assignment (PLAZA 5.0)

Genes assigned to this bin (2):
- Lj3g0008822
- Lj3g0001201

MapMan bin: Photosynthesis > photorespiration > glycerate kinase
Identifier: 1.3.7
Parent bin: Photosynthesis > photorespiration
